Malonyl-CoA biosynthesis in Loxodonta africana

Class: Lipid metabolism. Proteins placed by automatic annotation (unreviewed entries).

Sub-pathway: malonyl-CoA from acetyl-CoA
Step 1 of 1: acetyl-CoA carboxylase (EC 6.4.1.2). Genes: ENSLAFG00000002621.4 (G3SQU6), ENSLAFG00000013516.4 (G3TBG5)
  hydrogencarbonate + acetyl-CoA + ATP = malonyl-CoA + ADP + phosphate + H(+) [RHEA:11308]
